Protein modification > phosphorylation > TKL protein kinase superfamily > receptor-like protein kinase (RLCK-X)
Oryza alta, MapMan bin assignment (PLAZA 5.0)

Identifier: 18.4.1.40
Parent bin: Protein modification > phosphorylation > TKL protein kinase superfamily

Genes assigned to this bin (5):
- GWHGAZTO016852
- GWHGAZTO034068
- GWHGAZTO068601
- GWHGAZTO082997
- GWHGAZTO094271
